Organism: Nocardiopsis gilva YIM 90087. Proteins placed by automatic annotation (unreviewed entries).

Sub-pathway: 1,4-dihydroxy-2-naphthoate from chorismate
Step 2 of 7: 2-succinyl-5-enolpyruvyl-6-hydroxy-3-cyclohexene-1-carboxylic-acid synthase (EC 2.2.1.9). Genes: menD (CDO52_14145, A0A223S6L6)
  isochorismate + 2-oxoglutarate + H(+) = 5-enolpyruvoyl-6-hydroxy-2-succinyl-cyclohex-3-ene-1-carboxylate + CO2 [RHEA:25593]
Step 4 of 7: o-succinylbenzoate synthase (EC 4.2.1.113). Genes: menC (CDO52_14140, A0A223S6U5)
  (1R,6R)-6-hydroxy-2-succinyl-cyclohexa-2,4-diene-1-carboxylate = 2-succinylbenzoate + H2O [RHEA:10196]
Step 6 of 7: 1,4-dihydroxy-2-naphthoyl-CoA synthase (EC 4.1.3.36). Genes: menB (CDO52_14135, A0A223S6M9)
  2-succinylbenzoyl-CoA + H(+) = 1,4-dihydroxy-2-naphthoyl-CoA + H2O [RHEA:26562]

Pathway: 1,4-dihydroxy-2-naphthoate biosynthesis (quinol/quinone metabolism) in Nocardiopsis gilva YIM 90087.
